Transport in Ponticaulis koreensis DSM 19734
Subsystem of EMBL GEMs Ponticaulis koreensis DSM 19734, a genome-scale metabolic model of Ponticaulis koreensis DSM 19734. It holds 43 reactions and 17 genes.
The model file names no subsystems; reactions are grouped by the subsystem or pathway that their identifiers have in BiGG, VMH, KEGG or MetaCyc, so a group may be only a fragment of its pathway.

- H+ [extracellular space] + 2-Phosphoglycolate [extracellular space] <=> 2-Phosphoglycolate [cytosol] + H+ [cytosol]. 2 Phosphoglycolate transport inout via proton symport, no gene assigned.
- 4-Aminobenzoate [extracellular space] <=> 4-Aminobenzoate [cytosol]. 4 aminobenzoate extracellular to cytosol, no gene assigned.
- Adenosine [extracellular space] + H+ [extracellular space] => Adenosine [cytosol] + H+ [cytosol]. Adenosine transport in via proton symport, encoded by WP_022695075.1.
- L-Asparagine [extracellular space] + H+ [extracellular space] <=> L-Asparagine [cytosol] + H+ [cytosol]. L asparagine reversible transport via proton symport, no gene assigned.
- L-Aspartate [extracellular space] + H+ [extracellular space] <=> L-Aspartate [cytosol] + H+ [cytosol]. L aspartate reversible transport via proton symport, encoded by WP_022696042.1.
- Cadmium [cytosol] + H+ [extracellular space] + Potassium [extracellular space] => H+ [cytosol] + Potassium [cytosol] + Cadmium [extracellular space]. Cadminum transport out via antiport, no gene assigned.
- Citrate [extracellular space] + H+ [extracellular space] + Nickel [extracellular space] => Citrate [cytosol] + H+ [cytosol] + Nickel [cytosol]. Citrate transport in via Ni complex, no gene assigned.
- Citrate [extracellular space] + Co2+ [extracellular space] + H+ [extracellular space] => Citrate [cytosol] + Co2+ [cytosol] + H+ [cytosol]. Citrate transport in via Co complex, no gene assigned.
- Citrate [extracellular space] + H+ [extracellular space] + Zinc [extracellular space] => Citrate [cytosol] + H+ [cytosol] + Zinc [cytosol]. Citrate transport in via Zn complex, no gene assigned.
- Cytosine [extracellular space] + H+ [extracellular space] => Cytosine [cytosol] + H+ [cytosol]. Cytosine transport in via proton symport, no gene assigned.
- Cys-Gly [extracellular space] + H+ [extracellular space] => Cys-Gly [cytosol] + H+ [cytosol]. Cys Gly transport in via symport, no gene assigned.
- Cytidine [extracellular space] + H+ [extracellular space] => Cytidine [cytosol] + H+ [cytosol]. Cytidine transport in via proton symport, encoded by WP_022695075.1.
- H+ [extracellular space] + Diacetyl [cytosol] => H+ [cytosol] + Diacetyl [extracellular space]. Diacetyl transport out via proton antiport, no gene assigned.
- D-Alanine [extracellular space] + H+ [extracellular space] <=> D-Alanine [cytosol] + H+ [cytosol]. D-alanine transport via proton symport, encoded by WP_022694094.1.
- H+ [extracellular space] + Dextrin [extracellular space] => H+ [cytosol] + Dextrin [cytosol]. Dextrin transport in via proton symport, no gene assigned.
- H+ [extracellular space] + D-Serine [extracellular space] <=> H+ [cytosol] + D-Serine [cytosol]. D-serine transport via proton symport, encoded by WP_022694094.1.
- ATP [cytosol] + H2O [cytosol] + Fe2+ [extracellular space] => ADP [cytosol] + Fe2+ [cytosol] + H+ [cytosol] + Phosphate [cytosol]. Iron (II) transport via ABC system, encoded by WP_022693350.1.
- H+ [extracellular space] + Folate [extracellular space] <=> H+ [cytosol] + Folate [cytosol]. Folate transport via proton simport, no gene assigned.
- D-Galacturonate [extracellular space] + H+ [extracellular space] <=> D-Galacturonate [cytosol] + H+ [cytosol]. D-galacturonate transport via proton symport, reversible, encoded by WP_022695282.1.
- D-Glucuronate [extracellular space] + H+ [extracellular space] <=> D-Glucuronate [cytosol] + H+ [cytosol]. D-glucuronate transport via proton symport, reversible, encoded by WP_022695282.1.
- L-Glutamate [extracellular space] + H+ [extracellular space] <=> L-Glutamate [cytosol] + H+ [cytosol]. L glutamate transport via proton symport  reversible, encoded by WP_022696042.1.
- L-Glutamate [extracellular space] + Sodium [extracellular space] => L-Glutamate [cytosol] + Sodium [cytosol]. Na+/glutamate symport, encoded by WP_022696042.1.
- Glycine betaine [extracellular space] + H+ [extracellular space] <=> Glycine betaine [cytosol] + H+ [cytosol]. Glycine betaine transport via proton symport, reversible, encoded by WP_022694211.1.
- H+ [periplasm] + Hexadecanoate (n-C16:0) [periplasm] => H+ [cytosol] + Hexadecanoate (n-C16:0) [cytosol]. Hexadecanoate transport via proton symport, encoded by WP_022696179.1.
- H+ [extracellular space] + Myo-Inositol [extracellular space] <=> H+ [cytosol] + Myo-Inositol [cytosol]. Inositol transport in via proton symport, no gene assigned.
- Potassium [extracellular space] => Potassium [cytosol]. Potassium transport via uniport (facilitated diffusion), encoded by WP_022693627.1.
- L-Lysine [cytosol] + H+ [extracellular space] => H+ [cytosol] + L-Lysine [extracellular space]. L lysine transport out via proton antiport reversible, encoded by WP_022694552.1.
- L-Lactate [cytosol] + Sodium [cytosol] + 2 H+ [extracellular space] + L-Malate [extracellular space] => 2 H+ [cytosol] + L-Malate [cytosol] + L-Lactate [extracellular space] + Sodium [extracellular space]. Malate HNa lactate antiporter, encoded by WP_022693696.1.
- ATP [cytosol] + H2O [cytosol] + Maltoheptaose [extracellular space] => ADP [cytosol] + H+ [cytosol] + Maltoheptaose [cytosol] + Phosphate [cytosol]. MALTHPabc, no gene assigned.
- H+ [extracellular space] + D-Mannose 1-phosphate [extracellular space] <=> H+ [cytosol] + D-Mannose 1-phosphate [cytosol]. MAN1P transport inout via proton symport, no gene assigned.
- Magnesium [extracellular space] => Magnesium [cytosol]. Magnesium transport in/out via permease (no H+), encoded by WP_022694750.1 or WP_027441604.1.
- H+ [extracellular space] + Mn2+ [extracellular space] => H+ [cytosol] + Mn2+ [cytosol]. Manganese transport in via proton symport, encoded by WP_022695542.1.
- H+ [periplasm] + Ammonium [periplasm] => H+ [cytosol] + Ammonium [cytosol]. Ammonia ireversible transport (periplasm), encoded by WP_022693445.1.
- H+ [periplasm] + Octadecanoate (n-C18:0) [periplasm] => H+ [cytosol] + Octadecanoate (n-C18:0) [cytosol]. Octadecanoate transport via proton symport, encoded by WP_022693050.1.
- H+ [periplasm] + Octadecenoate (n-C18:1) [periplasm] => H+ [cytosol] + Octadecenoate (n-C18:1) [cytosol]. Octadecenoate transport via proton symport, encoded by WP_022693050.1.
- Phthiocerol dimycocerosate A (Mtb) [cytosol] => Phthiocerol dimycocerosate A (Mtb) [extracellular space]. Pdima translocase, no gene assigned.
- ATP [cytosol] + H2O [cytosol] + Phosphate [extracellular space] => ADP [cytosol] + H+ [cytosol] + 2 Phosphate [cytosol]. Phosphate transport via ABC system (EC 3.6.3.27), encoded by WP_022694388.1.
- H+ [extracellular space] + Sulfate [extracellular space] => H+ [cytosol] + Sulfate [cytosol]. Sulfate transport in via proton symport, encoded by WP_022695963.1.
- Sulfur [extracellular space] <=> Sulfur [cytosol]. Sulfur diffusion, spontaneous (no gene).
- Phosphoenolpyruvate [cytosol] + Sucrose [extracellular space] => Pyruvate [cytosol] + Sucrose 6-phosphate [cytosol]. Sucrose transport via PEP:Pyr PTS, no gene assigned.
- H+ [extracellular space] + Thymidine [extracellular space] => H+ [cytosol] + Thymidine [cytosol]. Thymidine transport in via proton symport, encoded by WP_022695075.1.
- Phosphoenolpyruvate [cytosol] + Trehalose [extracellular space] => Pyruvate [cytosol] + Alpha,alpha'-Trehalose 6-phosphate [cytosol]. Trehalose transport via PEP:Pyr PTS (EC 2.7.1.69), no gene assigned.
- H+ [extracellular space] + Urate [extracellular space] <=> H+ [cytosol] + Urate [cytosol]. Urate permease, no gene assigned.